UDP-alpha-D-glucuronate biosynthesis in Penicillium solitum

Class: Nucleotide-sugar biosynthesis. Proteins placed by automatic annotation (unreviewed entries).

Sub-pathway: UDP-alpha-D-glucuronate from UDP-alpha-D-glucose
Step 1 of 1: UDP-glucose 6-dehydrogenase (EC 1.1.1.22). Genes: PENSOL_c084G11319 (A0A1V6QCE4)
  UDP-alpha-D-glucose + 2 NAD(+) + H2O = UDP-alpha-D-glucuronate + 2 NADH + 3 H(+) [RHEA:23596]
